Pathway: Virion - Lassa virus and SFTS virus - Diuraphis noxia (Russian wheat aphid)
KEGG pathway dnx03273
Organism: Diuraphis noxia (Russian wheat aphid) (Eukaryotes > Animals > Insects > other Insecta)
Derived from the reference map by orthology, which does not show that the pathway is active here.
Class: Genetic Information Processing > Information processing in viruses

Genes
- 107168132: dystroglycan [K06265]
- zip (107164168): myosin heavy chain, non-muscle isoform X1 [K10352]
